Organism: Micromonospora rhizosphaerae. Proteins placed by automatic annotation (unreviewed entries).

Member: glycine hydroxymethyltransferase (EC 2.1.2.1). Genes: glyA (GA0070624_4730, A0A1C6SV97), glyA (GA0070624_6539, A0A1C6TC75)
  (6R)-5,10-methylene-5,6,7,8-tetrahydrofolate + glycine + H2O = (6S)-5,6,7,8-tetrahydrofolate + L-serine [RHEA:15481]
Member: methylenetetrahydrofolate reductase (NADH) (EC 1.5.1.54); methylenetetrahydrofolate reductase [NAD(P)H] (EC 1.5.1.20). Genes: GA0070624_5917 (A0A1C6T7D8)
  (6S)-5-methyl-5,6,7,8-tetrahydrofolate + NAD(+) = (6R)-5,10-methylene-5,6,7,8-tetrahydrofolate + NADH + H(+) [RHEA:19821]
Member: methylenetetrahydrofolate dehydrogenase (NADP(+)) (EC 1.5.1.5); methenyltetrahydrofolate cyclohydrolase (EC 3.5.4.9). Genes: folD (GA0070624_4418, A0A1C6SRL9), folD (GA0070624_6745, A0A1C6TDW1)
  (6R)-5,10-methylene-5,6,7,8-tetrahydrofolate + NADP(+) = (6R)-5,10-methenyltetrahydrofolate + NADPH [RHEA:22812]
  (6R)-5,10-methenyltetrahydrofolate + H2O = (6R)-10-formyltetrahydrofolate + H(+) [RHEA:23700]

Pathway: tetrahydrofolate interconversion (one-carbon metabolism) in Micromonospora rhizosphaerae.
